Organism: Halomonas huangheensis. Proteins placed by automatic annotation (unreviewed entries).

Member: chorismate lyase (EC 4.1.3.40). Genes: ubiC (BJB45_20305, W1N609)
  chorismate = 4-hydroxybenzoate + pyruvate [RHEA:16505]
Member: 4-hydroxybenzoate polyprenyltransferase (EC 2.5.1.39). Genes: ubiA (BJB45_20310, W1N7Q9)
  all-trans-octaprenyl diphosphate + 4-hydroxybenzoate = 4-hydroxy-3-(all-trans-octaprenyl)benzoate + diphosphate [RHEA:27782]
Member: 2-methoxy-6-polyprenyl-1,4-benzoquinol methylase (EC 2.1.1.201); demethylmenaquinone methyltransferase (EC 2.1.1.163). Genes: ubiE (BJB45_01470, W1N2P2)
  a 2-methoxy-6-(all-trans-polyprenyl)benzene-1,4-diol + S-adenosyl-L-methionine = a 5-methoxy-2-methyl-3-(all-trans-polyprenyl)benzene-1,4-diol + S-adenosyl-L-homocysteine + H(+) [RHEA:28286]
  a 2-demethylmenaquinol + S-adenosyl-L-methionine = a menaquinol + S-adenosyl-L-homocysteine + H(+) [RHEA:42640]
Member: 4-hydroxy-3-polyprenylbenzoate decarboxylase (EC 4.1.1.98). Genes: ubiD (BJB45_01370, W1N2L0)
  a 4-hydroxy-3-(all-trans-polyprenyl)benzoate + H(+) = a 2-(all-trans-polyprenyl)phenol + CO2 [RHEA:41680]
Member: 3-demethylubiquinol 3-O-methyltransferase (EC 2.1.1.64); 2-polyprenyl-6-hydroxyphenol methylase (EC 2.1.1.222). Genes: ubiG (BJB45_16430, W1ND10)
  a 3-demethylubiquinol + S-adenosyl-L-methionine = a ubiquinol + S-adenosyl-L-homocysteine + H(+) [RHEA:44380]
  a 3-(all-trans-polyprenyl)benzene-1,2-diol + S-adenosyl-L-methionine = a 2-methoxy-6-(all-trans-polyprenyl)phenol + S-adenosyl-L-homocysteine + H(+) [RHEA:31411]
Member: 3-demethoxyubiquinol 3-hydroxylase (EC 1.14.99.60). Genes: coq7 (BJB45_02920, W1N3F2)
  a 5-methoxy-2-methyl-3-(all-trans-polyprenyl)benzene-1,4-diol + AH2 + O2 = a 3-demethylubiquinol + A + H2O [RHEA:50908]
Other members. Genes: ubiJ (BJB45_01465, W1N3V2), ubiB (BJB45_01460, W1N4G8), BJB45_20745 (W1N673), BJB45_20735 (W1N759), BJB45_16365 (W1NBD2), ubiK (BJB45_21215, W1NCV7)

Pathway: ubiquinone biosynthesis (cofactor biosynthesis) in Halomonas huangheensis.
